Valine, leucine, and isoleucine metabolism in Cyanobium gracile PCC 6307
Subsystem of EMBL GEMs Cyanobium gracile PCC 6307, a genome-scale metabolic model of Cyanobium gracile PCC 6307. It holds 16 reactions and 10 genes.
The model file names no subsystems; reactions are grouped by the subsystem or pathway that their identifiers have in BiGG, VMH, KEGG or MetaCyc, so a group may be only a fragment of its pathway.

reaction | equation | compartment | EC | gene rule | PMID
ACLS: Acetolactate synthase | H+ + 2 Pyruvate => (S)-2-Acetolactate + CO2 | cytosol | 2.2.1.6 | - | -
KARA1: Ketol-acid reductoisomerase (2,3-dihydroxy-3-methylbutanoate) | (R)-2,3-Dihydroxy-3-methylbutanoate + NADP+ <=> (S)-2-Acetolactate + H+ + NADPH | cytosol | 1.1.1.86 | WP_015108984.1 | -
DHAD1: Dihydroxy-acid dehydratase (2,3-dihydroxy-3-methylbutanoate) | (R)-2,3-Dihydroxy-3-methylbutanoate => 3-Methyl-2-oxobutanoate + H2O | cytosol | 4.2.1.9 | WP_015107781.1 or WP_015108173.1 | -
IPPS: 2-isopropylmalate synthase | 3-Methyl-2-oxobutanoate + Acetyl-CoA + H2O => 3-Carboxy-3-hydroxy-4-methylpentanoate + CoA + H+ | cytosol | 2.3.3.13 | WP_015107979.1 | -
IPPMIb: 2-isopropylmalate hydratase | 2-Isopropylmaleate + H2O <=> 3-Carboxy-3-hydroxy-4-methylpentanoate | cytosol | 4.2.1.33 | WP_015109634.1 and WP_015109635.1 | -
VALTA: Valine transaminase | 2-Oxoglutarate + L-Valine <=> 3-Methyl-2-oxobutanoate + L-Glutamate | cytosol | 2.6.1.6 | WP_015108211.1 or WP_015110075.1 | -
ILETA: Isoleucine transaminase | 2-Oxoglutarate + L-Isoleucine <=> (S)-3-Methyl-2-oxopentanoate + L-Glutamate | cytosol | 2.6.1.42 | WP_015108211.1 or WP_015110075.1 | -
LEUTA: Leucine transaminase | 2-Oxoglutarate + L-Leucine <=> 4-Methyl-2-oxopentanoate + L-Glutamate | cytosol | 2.6.1.67 | WP_015108211.1 or WP_015110075.1 | -
LEUTAi: Leucine transaminase (irreversible) | 4-Methyl-2-oxopentanoate + L-Glutamate => 2-Oxoglutarate + L-Leucine | cytosol | 2.6.1.67 | WP_015108211.1 | -
IPMD: 3-isopropylmalate dehydrogenase | 3-Carboxy-2-hydroxy-4-methylpentanoate + NAD+ => 3-Carboxy-4-methyl-2-oxopentanoate + H+ + NADH | cytosol | 1.1.1.85 | WP_015108374.1 | -
OMCDC: 2-Oxo-4-methyl-3-carboxypentanoate decarboxylation | 3-Carboxy-4-methyl-2-oxopentanoate + H+ => 4-Methyl-2-oxopentanoate + CO2 | cytosol | 1.1.1.85 | none (spontaneous) | -
IPPMIa: 3-isopropylmalate dehydratase | 3-Carboxy-2-hydroxy-4-methylpentanoate <=> 2-Isopropylmaleate + H2O | cytosol | 4.2.1.33 | WP_015109634.1 and WP_015109635.1 | -
THRD_L: L-threonine deaminase | L-Threonine => 2-Oxobutanoate + Ammonium | cytosol | 4.3.1.19 | WP_015108270.1 | -
ACHBS: 2-aceto-2-hydroxybutanoate synthase | 2-Oxobutanoate + H+ + Pyruvate => (S)-2-Aceto-2-hydroxybutanoate + CO2 | cytosol | 2.2.1.6 | - | -
KARA2: Ketol-acid reductoisomerase (2-Acetolactate) | (S)-2-Aceto-2-hydroxybutanoate + H+ + NADPH <=> (R)-2,3-Dihydroxy-3-methylpentanoate + NADP+ | cytosol | 1.1.1.86 | WP_015108984.1 | -
DHAD2: Dihydroxy-acid dehydratase (2,3-dihydroxy-3-methylpentanoate) | (R)-2,3-Dihydroxy-3-methylpentanoate => (S)-3-Methyl-2-oxopentanoate + H2O | cytosol | 4.2.1.9 | WP_015107781.1 or WP_015108173.1 | -